Organism: Solanum tuberosum

Inferred computationally, by protein orthology, from the curated rice pathway; names of forms and residue numbers follow that pathway's proteins.

Steps:

Step 1: Conversion of L-Glu to L-Asp
L-Glu + OA → L-Asp + 2OG
Location: plastid stroma
Enzyme or catalyst: aspartate aminotransferase, L-aspartate:2-oxoglutarate transaminase activity (EC 2.6.1.1)
Where:
  L-Glu = L-glutamate(1-)
  OA = oxaloacetate(2-)
  L-Asp = L-aspartate(1-)
  2OG = 2-oxoglutarate(2-)
  aspartate aminotransferase = any of LOC102579446, LOC102605189, LOC102605614, LOC102601259
Follows, from another pathway: Asparaginase

Participating genes (4): LOC102579446, LOC102601259, LOC102605189, LOC102605614

These steps make up the pathway: Asparagine biosynthesis
Plant Reactome R-STU-1119553; GO: obsolete L-asparagine biosynthetic process from oxaloacetate (GO:0019266)

Part of: Amino acid biosynthesis